RNA processing > RNA modification > mRNA methylation > adenosine N6-methylation > adenosine N6-methyltransferase complex > component MTB
Olea europaea, MapMan bin assignment (PLAZA 5.0)

Identifier: 16.5.8.1.1.2
Parent bin: RNA processing > RNA modification > mRNA methylation > adenosine N6-methylation > adenosine N6-methyltransferase complex

Genes assigned to this bin (2):
- Oeu014380.1
- Oeu041197.1
